Organism: Fukomys damarensis. Proteins placed by automatic annotation (unreviewed entries).

Member: trimethyllysine dioxygenase (EC 1.14.11.8). Genes: H920_19509 (A0A091CMG6)
  N(6),N(6),N(6)-trimethyl-L-lysine + 2-oxoglutarate + O2 = (3S)-3-hydroxy-N(6),N(6),N(6)-trimethyl-L-lysine + succinate + CO2 [RHEA:14181]

Pathway: carnitine biosynthesis (amine and polyamine biosynthesis) in Fukomys damarensis.
